One subsystem of EMBL GEMs Demetria terragena DSM 11295, a genome-scale metabolic model of Demetria terragena DSM 11295: 124 reactions and 62 genes.
The model file names no subsystems; reactions are grouped by the subsystem or pathway that their identifiers have in BiGG, VMH, KEGG or MetaCyc, so a group may be only a fragment of its pathway.

- 1,2-Diacyl-sn-glycerol (didodecanoyl, n-C12:0) [periplasm] → 1,2-Diacyl-sn-glycerol (didodecanoyl, n-C12:0) [cytosol]. 1,2 diacylglycerol transport via flipping (periplasm to cytoplasm, n-C12:0), no gene assigned.
- 1,2-Diacyl-sn-glycerol (ditetradecanoyl, n-C14:0) [periplasm] → 1,2-Diacyl-sn-glycerol (ditetradecanoyl, n-C14:0) [cytosol]. 1,2 diacylglycerol transport via flipping (periplasm to cytoplasm, n-C14:0), no gene assigned.
- 1,2-Diacyl-sn-glycerol (dihexadecanoyl, n-C16:0) [periplasm] → 1,2-Diacyl-sn-glycerol (dihexadecanoyl, n-C16:0) [cytosol]. 1,2 diacylglycerol transport via flipping (periplasm to cytoplasm, n-C16:0), no gene assigned.
- 2-Acyl-sn-glycero-3-phosphoethanolamine (n-C12:0) [periplasm] → 2-Acyl-sn-glycero-3-phosphoethanolamine (n-C12:0) [cytosol]. 2-Acyl-sn-glycero-3-phosphoethanolamine (n-C12:0) transporter via facilitated diffusion (periplasm), no gene assigned.
- 2-Acyl-sn-glycero-3-phosphoethanolamine (n-C14:0) [periplasm] → 2-Acyl-sn-glycero-3-phosphoethanolamine (n-C14:0) [cytosol]. 2-Acyl-sn-glycero-3-phosphoethanolamine (n-C14:0) transporter via facilitated diffusion (periplasm), no gene assigned.
- 2-Acyl-sn-glycero-3-phosphoethanolamine (n-C14:1) [periplasm] → 2-Acyl-sn-glycero-3-phosphoethanolamine (n-C14:1) [cytosol]. 2-Acyl-sn-glycero-3-phosphoethanolamine (n-C14:1) transporter via facilitated diffusion (periplasm), no gene assigned.
- 2-Acyl-sn-glycero-3-phosphoethanolamine (n-C16:0) [periplasm] → 2-Acyl-sn-glycero-3-phosphoethanolamine (n-C16:0) [cytosol]. 2-Acyl-sn-glycero-3-phosphoethanolamine (n-C16:0) transporter via facilitated diffusion (periplasm), no gene assigned.
- 2-Acyl-sn-glycero-3-phosphoethanolamine (n-C16:1) [periplasm] → 2-Acyl-sn-glycero-3-phosphoethanolamine (n-C16:1) [cytosol]. 2-Acyl-sn-glycero-3-phosphoethanolamine (n-C16:1) transporter via facilitated diffusion (periplasm), no gene assigned.
- 2-Acyl-sn-glycero-3-phosphoethanolamine (n-C18:0) [periplasm] → 2-Acyl-sn-glycero-3-phosphoethanolamine (n-C18:0) [cytosol]. 2-Acyl-sn-glycero-3-phosphoethanolamine (n-C18:0) transporter via facilitated diffusion (periplasm), no gene assigned.
- 2-Acyl-sn-glycero-3-phosphoethanolamine (n-C18:1) [periplasm] → 2-Acyl-sn-glycero-3-phosphoethanolamine (n-C18:1) [cytosol]. 2-Acyl-sn-glycero-3-phosphoethanolamine (n-C18:1) transporter via facilitated diffusion (periplasm), no gene assigned.
- 2-Acyl-sn-glycero-3-phosphoglycerol (n-C12:0) [periplasm] → 2-Acyl-sn-glycero-3-phosphoglycerol (n-C12:0) [cytosol]. 2-Acyl-sn-glycero-3-phosphoglycerol (n-C12:0) transporter via facilitated diffusion (periplasm), no gene assigned.
- 2-Acyl-sn-glycero-3-phosphoglycerol (n-C14:0) [periplasm] → 2-Acyl-sn-glycero-3-phosphoglycerol (n-C14:0) [cytosol]. 2-Acyl-sn-glycero-3-phosphoglycerol (n-C14:0) transporter via facilitated diffusion (periplasm), no gene assigned.
- 2-Acyl-sn-glycero-3-phosphoglycerol (n-C14:1) [periplasm] → 2-Acyl-sn-glycero-3-phosphoglycerol (n-C14:1) [cytosol]. 2-Acyl-sn-glycero-3-phosphoglycerol (n-C14:1) transporter via facilitated diffusion (periplasm), no gene assigned.
- 2-Acyl-sn-glycero-3-phosphoglycerol (n-C16:0) [periplasm] → 2-Acyl-sn-glycero-3-phosphoglycerol (n-C16:0) [cytosol]. 2-Acyl-sn-glycero-3-phosphoglycerol (n-C16:0) transporter via facilitated diffusion (periplasm), no gene assigned.
- 2-Acyl-sn-glycero-3-phosphoglycerol (n-C16:1) [periplasm] → 2-Acyl-sn-glycero-3-phosphoglycerol (n-C16:1) [cytosol]. 2-Acyl-sn-glycero-3-phosphoglycerol (n-C16:1) transporter via facilitated diffusion (periplasm), no gene assigned.
- 2-Acyl-sn-glycero-3-phosphoglycerol (n-C18:0) [periplasm] → 2-Acyl-sn-glycero-3-phosphoglycerol (n-C18:0) [cytosol]. 2-Acyl-sn-glycero-3-phosphoglycerol (n-C18:0) transporter via facilitated diffusion (periplasm), no gene assigned.
- 2-Acyl-sn-glycero-3-phosphoglycerol (n-C18:1) [periplasm] → 2-Acyl-sn-glycero-3-phosphoglycerol (n-C18:1) [cytosol]. 2-Acyl-sn-glycero-3-phosphoglycerol (n-C18:1) transporter via facilitated diffusion (periplasm), no gene assigned.
- H+ [periplasm] + 3,4-Dihydroxybenzoate [periplasm] ⇌ H+ [cytosol] + 3,4-Dihydroxybenzoate [cytosol]. 3,4DHBZ1t LPAREN pp RPAREN, encoded by WP_018156751.1.
- H+ [periplasm] + 3-Oxoadipate [periplasm] ⇌ H+ [cytosol] + 3-Oxoadipate [cytosol]. 3OXOADPt LPAREN pp RPAREN, no gene assigned.
- H+ [periplasm] + 4-Hydroxybenzaldehyde [periplasm] → H+ [cytosol] + 4-Hydroxybenzaldehyde [cytosol]. 4-hydroxybenzoaldehyde transport in via proton symport  (periplasm), no gene assigned.
- H+ [periplasm] + 4-Hydroxyphenylacetate [periplasm] → H+ [cytosol] + 4-Hydroxyphenylacetate [cytosol]. 4 hydroxyphenylacetate transport in via proton symport periplasm, encoded by WP_018157168.1 or WP_018157796.1.
- Adenine [periplasm] + H+ [periplasm] ⇌ Adenine [cytosol] + H+ [cytosol]. Adenine transport via proton symport (reversible) (periplasm), encoded by WP_018157034.1.
- ATP [cytosol] + H2O [cytosol] + D-Alanyl-D-alanine [periplasm] → ADP [cytosol] + D-Alanyl-D-alanine [cytosol] + H+ [cytosol] + Phosphate [cytosol]. D-alanyl-D-alanine (DalaDala) transport via ABC system (periplasm), encoded by WP_018155688.1 and WP_018156762.1 and WP_018156765.1 and WP_018158115.1 and WP_026181166.1.
- Allantoin [periplasm] + H+ [periplasm] ⇌ Allantoin [cytosol] + H+ [cytosol]. Allantoin transport in via proton symport (periplasm), encoded by WP_018155750.1.
- Arsenite [cytosol] + Sodium [periplasm] → Sodium [cytosol] + Arsenite [periplasm]. Arsenite transporter via sodium antiport (periplasm), encoded by WP_018157924.1.
- H+ [periplasm] + Benzyl alcohol [periplasm] → H+ [cytosol] + Benzyl alcohol [cytosol]. Benzyl alcohol transport in via proton symport (periplasm), no gene assigned.
- H+ [periplasm] + Benzoate [periplasm] → H+ [cytosol] + Benzoate [cytosol]. Benzoate transport in via proton symport (periplasm), encoded by WP_026181016.1.
- Phosphoenolpyruvate [cytosol] + Cellobiose [extracellular space] → Pyruvate [cytosol] + 6pgg c [cytosol]. Cellobiose transport via PEPPyr PTS, no gene assigned.
- ATP [cytosol] + H2O [cytosol] + Cys-Gly [periplasm] → ADP [cytosol] + Cys-Gly [cytosol] + H+ [cytosol] + Phosphate [cytosol]. L-Cysteinylglycine (Cys-Gly) transport via ABC system (periplasm), encoded by WP_018155688.1 and WP_018156762.1 and WP_018156765.1 and WP_018158115.1 and WP_026181166.1.
- Choline [periplasm] + H+ [periplasm] → Choline [cytosol] + H+ [cytosol]. Choline transport via proton symport (periplasm), encoded by WP_018155106.1.
- Phosphoenolpyruvate [cytosol] + N,N'-diacetylchitobiose [periplasm] → Diacetylchitobiose-6-phosphate [cytosol] + Pyruvate [cytosol]. Chitobiose transport via PEP:Pyr PTS (periplasm), encoded by WP_083915485.1.
- CO2 [periplasm] ⇌ CO2 [cytosol]. CO2 transporter via diffusion (periplasm), spontaneous (no gene).
- D-Carnitine [periplasm] + H+ [periplasm] ⇌ D-Carnitine [cytosol] + H+ [cytosol]. D-carnitine outward transport (H+ antiport), encoded by WP_018155429.1.
- L-Carnitine [periplasm] + H+ [periplasm] ⇌ L-Carnitine [cytosol] + H+ [cytosol]. L-carnitine outward transport (H+ antiport), encoded by WP_018155429.1.
- ATP [cytosol] + H2O [cytosol] + Crotonobetaine [periplasm] → ADP [cytosol] + Crotonobetaine [cytosol] + H+ [cytosol] + Phosphate [cytosol]. Crotonobetaine transport via ABC system (periplasm), no gene assigned.
- Crotonobetaine [periplasm] + H+ [periplasm] ⇌ Crotonobetaine [cytosol] + H+ [cytosol]. Cronobetaine outward transport (H+ antiport), encoded by WP_018155429.1.
- D-Alanine [periplasm] + H+ [periplasm] → D-Alanine [cytosol] + H+ [cytosol]. D-alanine transport in via proton symport (periplasm), no gene assigned.
- H+ [periplasm] + D Arabinose [cytosol] → H+ [cytosol] + D Arabinose [periplasm]. D-arabinose transport via proton antiport (periplasm), encoded by WP_018157140.1 or WP_018157974.1.
- H+ [periplasm] + D-Lactate [periplasm] ⇌ H+ [cytosol] + D-Lactate [cytosol]. D-lactate transport via proton symport (periplasm), encoded by WP_018156396.1.
- H+ [periplasm] + Deoxyribose [periplasm] ⇌ H+ [cytosol] + Deoxyribose [cytosol]. Deoxy D ribose transport via proton symport periplasm, encoded by WP_026181248.1.
- Ethanol [periplasm] ⇌ Ethanol [cytosol]. Ethanol reversible transport via diffusion (periplasm), spontaneous (no gene).
- Formaldehyde [periplasm] ⇌ Formaldehyde [cytosol]. Formaldehyde transport via diffusion (periplasm), spontaneous (no gene).
- GTP [cytosol] + H2O [cytosol] + Fe2+ [periplasm] → Fe2+ [cytosol] + GDP [cytosol] + H+ [cytosol] + Phosphate [cytosol]. Iron (II) transport via ABC system (GTP) (periplasm), encoded by WP_018155648.1.
- GTP [cytosol] + H2O [cytosol] + Fe3+ [periplasm] → Fe3+ [cytosol] + GDP [cytosol] + H+ [cytosol] + Phosphate [cytosol]. Iron (III) transport via ABC system (GTP) (periplasm), encoded by WP_018155648.1.
- ATP [cytosol] + Enterochelin [cytosol] + H2O [cytosol] → ADP [cytosol] + H+ [cytosol] + Phosphate [cytosol] + Enterochelin [periplasm]. Enterochelin transport2 via ABC system periplasm, encoded by WP_018154967.1.
- Enterochelin [cytosol] + H+ [periplasm] → H+ [cytosol] + Enterochelin [periplasm]. Enterochelin transport (secretion), encoded by WP_018156159.1.
- L-Fucose [periplasm] + H+ [periplasm] ⇌ L-Fucose [cytosol] + H+ [cytosol]. L-fucose transport via proton symport (periplasm), encoded by WP_018156994.1.
- L-Galactonate [periplasm] + H+ [periplasm] → L-Galactonate [cytosol] + H+ [cytosol]. L-galactonate transport via proton symport (periplasm), encoded by WP_018156751.1 or WP_018157168.1.
- D-Galactose [periplasm] + H+ [periplasm] → D-Galactose [cytosol] + H+ [cytosol]. D-galactose transport in via proton symport (periplasm), no gene assigned.
- D-Gluconate [periplasm] + H+ [periplasm] ⇌ D-Gluconate [cytosol] + H+ [cytosol]. D-gluconate transport via proton symport, reversible (periplasm), encoded by WP_018155184.1 or WP_018155496.1.
- D-Glucose [periplasm] + H+ [periplasm] → D-Glucose [cytosol] + H+ [cytosol]. D-glucose transport in via proton symport (periplasm), encoded by WP_018157619.1.
- ATP [cytosol] + H2O [cytosol] + L-Glutamine [periplasm] → ADP [cytosol] + L-Glutamine [cytosol] + H+ [cytosol] + Phosphate [cytosol]. L-glutamine transport via ABC system (periplasm) (EC 3.6.3.21), encoded by WP_018155820.1 and WP_018156650.1.
- Glycine betaine [periplasm] + H+ [periplasm] → Glycine betaine [cytosol] + H+ [cytosol]. Glycine betaine transport via proton symport (periplasm), encoded by WP_018155429.1.
- Phosphate [cytosol] + Glycerol 3-phosphate [periplasm] → Glycerol 3-phosphate [cytosol] + Phosphate [periplasm]. Glycerol-3-phosphate : phosphate antiporter (periplasm), no gene assigned.
- Glycolate [periplasm] + H+ [periplasm] ⇌ Glycolate [cytosol] + H+ [cytosol]. Glycolate transport via proton symport, reversible (periplasm), encoded by WP_018156396.1.
- Glycerol [cytosol] ⇌ Glycerol [periplasm]. Glycerol transport via channel (periplasm), spontaneous (no gene).
- H2O [periplasm] ⇌ H2O [cytosol]. H2O transport via diffusion (periplasm), spontaneous (no gene).
- Hydrogen sulfide [cytosol] → Hydrogen sulfide [periplasm]. H2s transport (periplasm), spontaneous (no gene).
- H+ [periplasm] + Hexanoate (n-C6:0) [periplasm] ⇌ H+ [cytosol] + Hexanoate (n-C6:0) [cytosol]. Hexanoate transport via proton symport, reversible (periplasm), no gene assigned.
- ATP [cytosol] + H2O [cytosol] + L-Histidine [periplasm] → ADP [cytosol] + H+ [cytosol] + L-Histidine [cytosol] + Phosphate [cytosol]. L-histidine transport via ABC system (periplasm) (EC 3.6.3.21), encoded by WP_018155820.1 and WP_018156650.1.
- H+ [periplasm] + L-Idonate [periplasm] ⇌ H+ [cytosol] + L-Idonate [cytosol]. L-idonate transport via proton symport, reversible (periplasm) (EC 3.6.3), encoded by WP_018155496.1.
- ATP [cytosol] + H2O [cytosol] + L-Isoleucine [periplasm] → ADP [cytosol] + H+ [cytosol] + L-Isoleucine [cytosol] + Phosphate [cytosol]. L-isoleucine transport via ABC system (periplasm), encoded by WP_018155757.1 and WP_018155758.1 and WP_018155759.1 and WP_018156013.1 and WP_018156015.1.
- Myo-Inositol [periplasm] + Sodium [periplasm] → Myo-Inositol [cytosol] + Sodium [cytosol]. Na+/myo-inositol symporter (periplasm), encoded by WP_018156865.1.
- Lactose [cytosol] + H+ [periplasm] → H+ [cytosol] + Lactose [periplasm]. Lactose transport via proton aniport (periplasm), encoded by WP_018156236.1 or WP_018157140.1.
- ATP [cytosol] + H2O [cytosol] + L-Leucine [periplasm] → ADP [cytosol] + H+ [cytosol] + L-Leucine [cytosol] + Phosphate [cytosol]. L-leucine transport via ABC system (periplasm), encoded by (WP_018155757.1 and WP_018155758.1 and WP_018155759.1 and WP_018156015.1) or (WP_018155755.1 and WP_018155757.1 and WP_018155758.1 and WP_018155759.1 and WP_018156015.1) or (WP_018155757.1 and WP_018155758.1 and WP_018155759.1 and WP_018156013.1 and WP_018156015.1).
- H+ [periplasm] + L-Lactate [periplasm] ⇌ H+ [cytosol] + L-Lactate [cytosol]. L-lactate reversible transport via proton symport (periplasm), encoded by WP_018156396.1.
- Melibiose [cytosol] + H+ [periplasm] → H+ [cytosol] + Melibiose [periplasm]. Melibiose transport in via antiport (periplasm), encoded by WP_018156236.1 or WP_018157140.1.
- Methanol [periplasm] ⇌ Methanol [cytosol]. Methanol reversible transport via diffusion (periplasm), spontaneous (no gene).
- H+ [periplasm] + Mn2+ [periplasm] → H+ [cytosol] + Mn2+ [cytosol]. Manganese (Mn+2) transport in via proton symport (periplasm), encoded by WP_083915578.1.
- Formate [cytosol] + Oxalate [periplasm] ⇌ Oxalate [cytosol] + Formate [periplasm]. Oxalate:Formate antiporter (periplasm), no gene assigned.
- ATP [cytosol] + H2O [cytosol] + 1,2-ditetradecanoyl-sn-glycerol 3-phosphate [cytosol] → ADP [cytosol] + H+ [cytosol] + Phosphate [cytosol] + 1,2-ditetradecanoyl-sn-glycerol 3-phosphate [periplasm]. Phosphatidate transport via ABC system (n-C14:0, periplasm), encoded by WP_018156063.1 or WP_018157834.1.
- Sodium [periplasm] + Phenylacetic acid [periplasm] ⇌ Sodium [cytosol] + Phenylacetic acid [cytosol]. Phenylacetic acid transport via sodium symport MSF, no gene assigned.
- ATP [cytosol] + H2O [cytosol] + Phosphatidylethanolamine (didodecanoyl, n-C12:0) [cytosol] → ADP [cytosol] + H+ [cytosol] + Phosphate [cytosol] + Phosphatidylethanolamine (didodecanoyl, n-C12:0) [periplasm]. Phosphatidylethanolamine transport via ABC system (n-C12:0, periplasm), encoded by WP_018156063.1 or WP_018157833.1 or WP_018157834.1.
- ATP [cytosol] + H2O [cytosol] + Phosphatidylethanolamine (ditetradecanoyl, n-C14:0) [cytosol] → ADP [cytosol] + H+ [cytosol] + Phosphate [cytosol] + Phosphatidylethanolamine (ditetradecanoyl, n-C14:0) [periplasm]. Phosphatidylethanolamine transport via ABC system (n-C14:0, periplasm), encoded by WP_018156063.1 or WP_018157834.1.
- ATP [cytosol] + H2O [cytosol] + Phosphatidylethanolamine (ditetradec-7-enoyl, n-C14:1) [cytosol] → ADP [cytosol] + H+ [cytosol] + Phosphate [cytosol] + Phosphatidylethanolamine (ditetradec-7-enoyl, n-C14:1) [periplasm]. Phosphatidylethanolamine transport via ABC system (n-C14:1, periplasm), encoded by WP_018156063.1 or WP_018157834.1.
- ATP [cytosol] + H2O [cytosol] + Phosphatidylethanolamine (dihexadecanoyl, n-C16:0) [cytosol] → ADP [cytosol] + H+ [cytosol] + Phosphate [cytosol] + Phosphatidylethanolamine (dihexadecanoyl, n-C16:0) [periplasm]. Phosphatidylethanolamine transport via ABC system (n-C16:0, periplasm), encoded by WP_018156063.1 or WP_018157833.1 or WP_018157834.1.
- ATP [cytosol] + H2O [cytosol] + Phosphatidylethanolamine (dihexadec-9enoyl, n-C16:1) [cytosol] → ADP [cytosol] + H+ [cytosol] + Phosphate [cytosol] + Phosphatidylethanolamine (dihexadec-9enoyl, n-C16:1) [periplasm]. Phosphatidylethanolamine transport via ABC system (n-C16:1, periplasm), encoded by WP_018156063.1 or WP_018157833.1 or WP_018157834.1.
- ATP [cytosol] + H2O [cytosol] + Phosphatidylethanolamine (dioctadecanoyl, n-C18:0) [cytosol] → ADP [cytosol] + H+ [cytosol] + Phosphate [cytosol] + Phosphatidylethanolamine (dioctadecanoyl, n-C18:0) [periplasm]. Phosphatidylethanolamine transport via ABC system (n-C18:0, periplasm), encoded by WP_018156063.1 or WP_018157833.1 or WP_018157834.1.
- ATP [cytosol] + H2O [cytosol] + Phosphatidylethanolamine (dioctadec-11-enoyl, n-C18:1) [cytosol] → ADP [cytosol] + H+ [cytosol] + Phosphate [cytosol] + Phosphatidylethanolamine (dioctadec-11-enoyl, n-C18:1) [periplasm]. Phosphatidylethanolamine transport via ABC system (n-C18:1, periplasm), encoded by WP_018156063.1 or WP_018157833.1 or WP_018157834.1.
- ATP [cytosol] + H2O [cytosol] + Phosphatidylglycerol (didodecanoyl, n-C12:0) [cytosol] → ADP [cytosol] + H+ [cytosol] + Phosphate [cytosol] + Phosphatidylglycerol (didodecanoyl, n-C12:0) [periplasm]. Phosphatidylglycerol transport via ABC system (n-C12:0, periplasm), encoded by WP_018156063.1 or WP_018157834.1.
- ATP [cytosol] + H2O [cytosol] + Phosphatidylglycerol (ditetradecanoyl, n-C14:0) [cytosol] → ADP [cytosol] + H+ [cytosol] + Phosphate [cytosol] + Phosphatidylglycerol (ditetradecanoyl, n-C14:0) [periplasm]. Phosphatidylglycerol transport via ABC system (n-C14:0, periplasm), encoded by WP_018156063.1 or WP_018157834.1.
- ATP [cytosol] + H2O [cytosol] + Phosphatidylglycerol (ditetradec-7-enoyl, n-C14:1) [cytosol] → ADP [cytosol] + H+ [cytosol] + Phosphate [cytosol] + Phosphatidylglycerol (ditetradec-7-enoyl, n-C14:1) [periplasm]. Phosphatidylglycerol transport via ABC system (n-C14:1, periplasm), encoded by WP_018156063.1 or WP_018157834.1.
- ATP [cytosol] + H2O [cytosol] + Phosphatidylglycerol (dihexadecanoyl, n-C16:0) [cytosol] → ADP [cytosol] + H+ [cytosol] + Phosphate [cytosol] + Phosphatidylglycerol (dihexadecanoyl, n-C16:0) [periplasm]. Phosphatidylglycerol transport via ABC system (n-C16:0, periplasm), encoded by WP_018156063.1 or WP_018157834.1.
- ATP [cytosol] + H2O [cytosol] + Phosphatidylglycerol (dihexadec-9-enoyl, n-C16:1) [cytosol] → ADP [cytosol] + H+ [cytosol] + Phosphate [cytosol] + Phosphatidylglycerol (dihexadec-9-enoyl, n-C16:1) [periplasm]. Phosphatidylglycerol transport via ABC system (n-C16:1, periplasm), encoded by WP_018156063.1 or WP_018157834.1.
- ATP [cytosol] + H2O [cytosol] + Phosphatidylglycerol (dioctadecanoyl, n-C18:0) [cytosol] → ADP [cytosol] + H+ [cytosol] + Phosphate [cytosol] + Phosphatidylglycerol (dioctadecanoyl, n-C18:0) [periplasm]. Phosphatidylglycerol transport via ABC system (n-C18:0, periplasm), encoded by WP_018156063.1 or WP_018157834.1.
- ATP [cytosol] + H2O [cytosol] + Phosphatidylglycerol (dioctadec-11-enoyl, n-C18:1) [cytosol] → ADP [cytosol] + H+ [cytosol] + Phosphate [cytosol] + Phosphatidylglycerol (dioctadec-11-enoyl, n-C18:1) [periplasm]. Phosphatidylglycerol transport via ABC system (n-C18:1, periplasm), encoded by WP_018156063.1 or WP_018157834.1.
- ATP [cytosol] + H2O [cytosol] + Phosphatidylglycerophosphate (didodecanoyl, n-C12:0) [cytosol] → ADP [cytosol] + H+ [cytosol] + Phosphate [cytosol] + Phosphatidylglycerophosphate (didodecanoyl, n-C12:0) [periplasm]. Phosphatidylglycerophosphate transport via ABC system (n-C12:0, periplasm), encoded by WP_018156063.1 or WP_018157833.1 or WP_018157834.1.
- ATP [cytosol] + H2O [cytosol] + Phosphatidylglycerophosphate (ditetradecanoyl, n-C14:0) [cytosol] → ADP [cytosol] + H+ [cytosol] + Phosphate [cytosol] + Phosphatidylglycerophosphate (ditetradecanoyl, n-C14:0) [periplasm]. Phosphatidylglycerophosphate transport via ABC system (n-C14:0, periplasm), encoded by WP_018156063.1 or WP_018157834.1.
- ATP [cytosol] + H2O [cytosol] + Phosphatidylglycerophosphate (dihexadecanoyl, n-C16:0) [cytosol] → ADP [cytosol] + H+ [cytosol] + Phosphate [cytosol] + Phosphatidylglycerophosphate (dihexadecanoyl, n-C16:0) [periplasm]. Phosphatidylglycerophosphate transport via ABC system (n-C16:0, periplasm), encoded by WP_018156063.1 or WP_018157833.1 or WP_018157834.1.
- ATP [cytosol] + H2O [cytosol] + Phosphatidylglycerophosphate (dioctadecanoyl, n-C18:0) [cytosol] → ADP [cytosol] + H+ [cytosol] + Phosphate [cytosol] + Phosphatidylglycerophosphate (dioctadecanoyl, n-C18:0) [periplasm]. Phosphatidylglycerophosphate transport via ABC system (n-C18:0, periplasm), encoded by WP_018156063.1 or WP_018157833.1 or WP_018157834.1.
- ATP [cytosol] + H2O [cytosol] + Phosphatidylglycerophosphate (dioctadec-11-enoyl, n-C18:1) [cytosol] → ADP [cytosol] + H+ [cytosol] + Phosphate [cytosol] + Phosphatidylglycerophosphate (dioctadec-11-enoyl, n-C18:1) [periplasm]. Phosphatidylglycerophosphate transport via ABC system (n-C18:1, periplasm), encoded by WP_018156063.1 or WP_018157833.1 or WP_018157834.1.
- ATP [cytosol] + H2O [cytosol] + Protoheme [cytosol] → ADP [cytosol] + H+ [cytosol] + Phosphate [cytosol] + Protoheme [periplasm]. Protoheme transport via ABC system (periplasm) (EC 3.6.3.41), no gene assigned.
- Sodium [periplasm] + Propionate (n-C3:0) [periplasm] → Sodium [cytosol] + Propionate (n-C3:0) [cytosol]. Na+/Propionate symporter (periplasm), no gene assigned.
- ATP [cytosol] + H2O [cytosol] + L-Prolinylglycine [periplasm] → ADP [cytosol] + H+ [cytosol] + Phosphate [cytosol] + L-Prolinylglycine [cytosol]. L-Prolinylglycine (Pro-Gly) transport via ABC system (periplasm), encoded by WP_018155688.1 and WP_018156762.1 and WP_018156765.1 and WP_018158115.1 and WP_026181166.1.
- H+ [periplasm] + L-Proline [periplasm] ⇌ H+ [cytosol] + L-Proline [cytosol]. L-proline reversible transport via proton symport (periplasm), encoded by WP_018155429.1.
- ATP [cytosol] + H2O [cytosol] + Putrescine [periplasm] → ADP [cytosol] + H+ [cytosol] + Phosphate [cytosol] + Putrescine [cytosol]. Putrescine transport via ABC system (periplasm) (EC 3.6.3.31), encoded by WP_018157287.1 or (WP_018155306.1 and WP_018155307.1 and WP_018155592.1 and WP_026181352.1).
- H+ [periplasm] + Putrescine [periplasm] → H+ [cytosol] + Putrescine [cytosol]. Putrescine transport in via proton symport, encoded by WP_018156243.1.
- ATP [cytosol] + H2O [cytosol] + D-Ribose [periplasm] → ADP [cytosol] + H+ [cytosol] + Phosphate [cytosol] + D-Ribose [cytosol]. D-ribose transport via ABC system (periplasm) (EC 3.6.3.17), encoded by WP_051080118.1.
- ATP [cytosol] + H2O [cytosol] + Salmochelin-S4 [cytosol] → ADP [cytosol] + H+ [cytosol] + Phosphate [cytosol] + Salmochelin-S4 [periplasm]. Salmochelin S4 transport via ABC system periplasm, encoded by WP_018154967.1.
- H+ [periplasm] + Shikimate [periplasm] → H+ [cytosol] + Shikimate [cytosol]. Shikimate transport in via proton symport (periplasm), encoded by WP_018155393.1 or WP_083915422.1.
- D-tartrate [periplasm] ⇌ D-tartrate [cytosol]. D Tartrate facilitated transport periplasm, no gene assigned.
- ATP [cytosol] + H2O [cytosol] + Taurine [periplasm] → ADP [cytosol] + H+ [cytosol] + Phosphate [cytosol] + Taurine [cytosol]. Taurine transport via ABC system (periplasm) (EC 3.6.3.36), no gene assigned.
- H+ [periplasm] + 4-Hydroxybenzoate [periplasm] ⇌ 4-Hydroxybenzoate [cytosol] + H+ [cytosol]. UHBZ1t LPAREN pp RPAREN, encoded by WP_018156751.1.
- H+ [periplasm] + Uracil [periplasm] → H+ [cytosol] + Uracil [cytosol]. Uracil transport in via proton symport (periplasm), encoded by WP_083915506.1.
- H+ [periplasm] + Uridine [periplasm] ⇌ H+ [cytosol] + Uridine [cytosol]. Uridine transport in via proton symport (periplasm), no gene assigned.
- ATP [cytosol] + H2O [cytosol] + L-Valine [periplasm] → ADP [cytosol] + H+ [cytosol] + Phosphate [cytosol] + L-Valine [cytosol]. L-valine transport via ABC system (periplasm), encoded by WP_018155757.1 and WP_018155758.1 and WP_018155759.1 and WP_018156013.1 and WP_018156015.1.
- 4-Aminobutanoate [periplasm] + H+ [periplasm] → 4-Aminobutanoate [cytosol] + H+ [cytosol]. 4-aminobutyrate transport in via proton symport (periplasm), encoded by WP_018157339.1.
- 4-Aminobutanoate [cytosol] + L-Glutamate [periplasm] ⇌ L-Glutamate [cytosol] + 4-Aminobutanoate [periplasm]. 4-aminobutyrate/glutamate antiport (periplasm), no gene assigned.
- L-Arabinose [periplasm] + H+ [periplasm] ⇌ L-Arabinose [cytosol] + H+ [cytosol]. L-arabinose transport via proton symport (periplasm), no gene assigned.
- L-Arabinose [cytosol] + H+ [periplasm] → H+ [cytosol] + L-Arabinose [periplasm]. L-arabinose transport via proton antiport (periplasm), encoded by WP_018156236.1 or WP_018157140.1.
- ATP [cytosol] + H2O [cytosol] + L-Arginine [periplasm] → ADP [cytosol] + L-Arginine [cytosol] + H+ [cytosol] + Phosphate [cytosol]. L-arginine transport via ABC system (periplasm) (EC 3.6.3.21), encoded by WP_018155820.1 and WP_018156650.1.
- L-Arginine [cytosol] + H+ [periplasm] → H+ [cytosol] + L-Arginine [periplasm]. L-arginine transport out via proton antiport (cytoplasm to periplasm), encoded by WP_018155630.1.
- H+ [periplasm] + Arsenate [periplasm] ⇌ Arsenate [cytosol] + H+ [cytosol]. Arsenate reversible transport via symport (periplasm), no gene assigned.
- Arsenate [cytosol] + Sodium [periplasm] → Sodium [cytosol] + Arsenate [periplasm]. Arsenate transporter via sodium antiport (periplasm), encoded by WP_018157924.1.
- Succinate [cytosol] + Citrate [periplasm] → Citrate [cytosol] + Succinate [periplasm]. Citrate transport via succinate antiport (periplasm), encoded by WP_018155036.1.
- 3 H+ [periplasm] + Succinate [periplasm] → 3 H+ [cytosol] + Succinate [cytosol]. Succintate transport via proton symport (3 H) (periplasm), no gene assigned.
- ATP [cytosol] + H2O [cytosol] + L-Cysteine [periplasm] → ADP [cytosol] + L-Cysteine [cytosol] + H+ [cytosol] + Phosphate [cytosol]. L-cysteine uptake via ABC system (periplasm) (EC 3.6.3.21), encoded by WP_018156649.1 and WP_018156650.1 and WP_018157418.1.
- L-Cysteine [cytosol] → L-Cysteine [periplasm]. L-cysteine export via facilitated transport, encoded by WP_018155349.1.
- ATP [cytosol] + Reduced glutathione [cytosol] + H2O [cytosol] → ADP [cytosol] + H+ [cytosol] + Phosphate [cytosol] + Reduced glutathione [periplasm]. Glutathione export via ABC system (cytoplasm to periplasm), encoded by WP_018157309.1.
- ATP [cytosol] + H2O [cytosol] + Reduced glutathione [periplasm] → ADP [cytosol] + Reduced glutathione [cytosol] + H+ [cytosol] + Phosphate [cytosol]. Reduced glutathione via ABC system (periplasm), encoded by (WP_018156764.1 and WP_018158113.1 and WP_018158114.1 and WP_018158117.1) or (WP_018158113.1 and WP_018158114.1 and WP_018158115.1 and WP_018158117.1).
- ATP [cytosol] + H2O [cytosol] + L-Lysine [periplasm] → ADP [cytosol] + H+ [cytosol] + L-Lysine [cytosol] + Phosphate [cytosol]. L-lysine transport via ABC system (periplasm) (EC 3.6.3.21), encoded by WP_018155820.1 and WP_018156650.1.
- L-Lysine [cytosol] + H+ [periplasm] → H+ [cytosol] + L-Lysine [periplasm]. L-lysine transport out via proton antiport (cytoplasm to periplasm), encoded by WP_018155630.1.
- ATP [cytosol] + H2O [cytosol] + L-Threonine [periplasm] → ADP [cytosol] + H+ [cytosol] + Phosphate [cytosol] + L-Threonine [cytosol]. L-threonine transport via ABC system (periplasm), encoded by WP_018155757.1 and WP_018155758.1 and WP_018155759.1 and WP_018156013.1 and WP_018156015.1.
- L-Threonine [cytosol] + H+ [periplasm] → H+ [cytosol] + L-Threonine [periplasm]. L-threonine efflux transport via proton antiport (periplasm), encoded by WP_018157154.1.

Genes: WP_018156751.1, WP_018157168.1, WP_018157796.1, WP_018157339.1, WP_018157034.1, WP_018155688.1, WP_018156762.1, WP_018156765.1, WP_018158115.1, WP_026181166.1, WP_018155750.1, WP_018156236.1, WP_018157140.1, WP_018155820.1, WP_018156650.1, WP_018155630.1, WP_018157924.1, WP_026181016.1, WP_018155106.1, WP_083915485.1, WP_018155036.1, WP_018155429.1, WP_018156649.1, WP_018157418.1, WP_018155349.1, WP_018157974.1, WP_018156396.1, WP_026181248.1, WP_018155648.1, WP_018154967.1, WP_018156159.1, WP_018156994.1, WP_018155184.1, WP_018155496.1, WP_018157619.1, WP_018157309.1, WP_018156764.1, WP_018158113.1, WP_018158114.1, WP_018158117.1, WP_018155757.1, WP_018155758.1, WP_018155759.1, WP_018156013.1, WP_018156015.1, WP_018156865.1, WP_018155755.1, WP_083915578.1, WP_018156063.1, WP_018157834.1, WP_018157833.1, WP_018157287.1, WP_018155306.1, WP_018155307.1, WP_018155592.1, WP_026181352.1, WP_018156243.1, WP_051080118.1, WP_018155393.1, WP_083915422.1, WP_018157154.1, WP_083915506.1

Subsystem: Transport, Inner Membrane